Succinyl-CoA degradation in Cepphus grylle

Class: Ketone metabolism. Proteins placed by automatic annotation (unreviewed entries).

Sub-pathway: acetoacetyl-CoA from succinyl-CoA
Step 1 of 1: 3-oxoacid CoA-transferase (EC 2.8.3.5). Genes: Oxct1 (CEPGRY_R10567, A0A7L3S8R6)
  a 3-oxo acid + succinyl-CoA = a 3-oxoacyl-CoA + succinate [RHEA:24564]
  acetoacetate + succinyl-CoA = acetoacetyl-CoA + succinate [RHEA:25480]
